Organism: Paraflavitalea soli. Proteins placed by automatic annotation (unreviewed entries).

Sub-pathway: iminoaspartate from L-aspartate (oxidase route)
Step 1 of 1: L-aspartate oxidase (EC 1.4.3.16). Genes: nadB (D3H65_24995, A0A3B7MUH8)
  L-aspartate + O2 = iminosuccinate + H2O2 [RHEA:25876]

Sub-pathway: quinolinate from L-kynurenine
Step 2 of 3: kynureninase (EC 3.7.1.3). Genes: kynU (D3H65_30720, A0A3B7N8B6)
  L-kynurenine + H2O = anthranilate + L-alanine + H(+) [RHEA:16813]
  3-hydroxy-L-kynurenine + H2O = 3-hydroxyanthranilate + L-alanine + H(+) [RHEA:25143]

Sub-pathway: quinolinate from iminoaspartate
Step 1 of 1: quinolinate synthase (EC 2.5.1.72). Genes: nadA (D3H65_23000, A0A3B7MUK3)
  iminosuccinate + dihydroxyacetone phosphate = quinolinate + phosphate + 2 H2O + H(+) [RHEA:25888]

Sub-pathway: nicotinate D-ribonucleotide from quinolinate
Step 1 of 1: nicotinate-nucleotide diphosphorylase (carboxylating) (EC 2.4.2.19). Genes: nadC (D3H65_26215, A0A3B7MZY5)
  nicotinate beta-D-ribonucleotide + CO2 + diphosphate = quinolinate + 5-phospho-alpha-D-ribose 1-diphosphate + 2 H(+) [RHEA:12733]

Sub-pathway: deamido-NAD(+) from nicotinate D-ribonucleotide
Step 1 of 1: nicotinate-nucleotide adenylyltransferase (EC 2.7.7.18). Genes: nadD (D3H65_23025, A0A3B7MTV8)
  nicotinate beta-D-ribonucleotide + ATP + H(+) = deamido-NAD(+) + diphosphate [RHEA:22860]

Sub-pathway: NAD(+) from deamido-NAD(+) (L-Gln route)
Step 1 of 1: NAD(+) synthase (glutamine-hydrolyzing) (EC 6.3.5.1). Genes: nadE (D3H65_20630, A0A3B7MSI8)
  deamido-NAD(+) + L-glutamine + ATP + H2O = L-glutamate + AMP + diphosphate + NAD(+) + H(+) [RHEA:24384]

Pathway: NAD(+) biosynthesis (cofactor biosynthesis) in Paraflavitalea soli.
